Pathway: beta-Alanine metabolism - Tatumella ptyseos
KEGG pathway tpty00410
Organism: Tatumella ptyseos (Prokaryotes > Bacteria > Enterobacteria > Tatumella)
The steps and any description are KEGG's general ones. This genome's genes are matched to them by orthology.
Class: Metabolism > Metabolism of other amino acids

Reactions
* 3-Oxopropanoate <=> beta-Alanine. L-Alanine + 3-Oxopropanoate <=> Pyruvate + beta-Alanine (R00907, EC 2.6.1.18). Catalysed by beta-alanine--pyruvate transaminase: NCTC11468_03616.
* beta-Alanine <=> 3-Oxopropanoate. beta-Alanine + 2-Oxoglutarate <=> 3-Oxopropanoate + L-Glutamate (R00908, EC 2.6.1.19). Catalysed by 4-aminobutyrate aminotransferase: puuE_2 (NCTC11468_03199); 4-aminobutyrate aminotransferase / (S)-3-amino-2-methylpropionate transaminase / 5-aminovalerate transaminase: gabT_2 (NCTC11468_01865).
* beta-Alanine => Pantothenate. ATP + (R)-Pantoate + beta-Alanine <=> AMP + Diphosphate + Pantothenate (R02473, EC 6.3.2.1). Catalysed by pantoate--beta-alanine ligase: panC (NCTC11468_03051).
* 3-Ureidopropionate <=> beta-Alanine. 3-Ureidopropionate + H2O <=> beta-Alanine + CO2 + Ammonia (R00905, EC 3.5.1.6). Catalysed by beta-ureidopropionase / N-carbamoyl-L-amino-acid hydrolase: amaB (NCTC11468_00688), allC (NCTC11468_02244).
* 3-Aminopropanal => beta-Alanine. 3-Aminopropanal + NAD+ + H2O <=> beta-Alanine + NADH + H+ (R00904, EC 1.2.1.3). Catalysed by aldehyde dehydrogenase (NAD+): puuC_1 (NCTC11468_01854), puuC_3 (NCTC11468_02322).
* 4-Aminobutyraldehyde => 4-Aminobutanoate. 4-Aminobutyraldehyde + NAD+ + H2O <=> 4-Aminobutanoate + NADH + H+ (R02549, EC 1.2.1.3). Catalysed by aldehyde dehydrogenase (NAD+): puuC_1, puuC_3.
